MapMan bin: Coenzyme metabolism > chlorophyll metabolism > chlorophyll homeostasis > regulatory factor (BCM)
Species: Dioscorea dumetorum
Database: MapMan bin assignment (PLAZA 5.0)
Identifier: 7.13.3.1
Parent bin: Coenzyme metabolism > chlorophyll metabolism > chlorophyll homeostasis

Genes assigned to this bin (2):
- DDU613G0079
- DDU359G0014
